Gut microbiome atlas model msp_1056: Transport
Organism: unclassified Sutterella (metagenomic species pangenome msp_1056)
153 reactions.
The model file names no subsystems; reactions are grouped by the subsystem or pathway that their identifiers have in BiGG, VMH, KEGG or MetaCyc, so a group may be only a fragment of its pathway.

reaction | equation | compartment | EC | gene rule | PMID
cytochrome-c peroxidase | 2 Cytochrome c2+ [cytosol] + 2 H+ [extracellular] + H2O2 [extracellular] => 2 Cytochrome c3+ [cytosol] + 2 H2O [extracellular] | several | 1.11.1.5 | - | -
t_Cl | Cl- [boundary] <=> Cl- [cytosol] | several | - | - | -
t_Sulfate | Sulfate [boundary] <=> Sulfate [cytosol] | several | - | - | -
t_Cu2+ | Cu2+ [boundary] <=> Cu2+ [cytosol] | several | - | - | -
t_Mg | Mg [boundary] <=> Mg [cytosol] | several | - | - | -
t_Ca2+ | Ca2+ [boundary] <=> Ca2+ [cytosol] | several | - | - | -
t_NH3 | NH3 [boundary] <=> NH3 [cytosol] | several | - | - | -
t_H2O | H2O [boundary] <=> H2O [cytosol] | several | - | - | -
t_Biomass | Biomass [boundary] <=> Biomass [cytosol] | several | - | - | -
t_Butyrate | Butyrate [boundary] <=> Butyrate [cytosol] | several | - | - | -
t_D-Lactate | D-Lactate [boundary] <=> D-Lactate [cytosol] | several | - | - | -
t_Ethanol | Ethanol [boundary] <=> Ethanol [cytosol] | several | - | - | -
t_Formate | Formate [boundary] <=> Formate [cytosol] | several | - | - | -
t_H2 | H2 [boundary] <=> H2 [cytosol] | several | - | - | -
t_Nitrite | Nitrite [boundary] <=> Nitrite [cytosol] | several | - | - | -
t_Phosphate | Phosphate [boundary] <=> Phosphate [cytosol] | several | - | - | -
t_Propionate | Propionate [boundary] <=> Propionate [cytosol] | several | - | - | -
t_O2 | O2 [boundary] <=> O2 [cytosol] | several | - | - | -
t_D-Glucose | D-Glucose [boundary] <=> D-Glucose [cytosol] | several | - | - | -
t_CO2 | CO2 [boundary] <=> CO2 [cytosol] | several | - | - | -
t_Acetate | Acetate [boundary] <=> Acetate [cytosol] | several | - | - | -
t_Succinate | Succinate [boundary] <=> Succinate [cytosol] | several | - | - | -
t_H2S | H2S [boundary] <=> H2S [cytosol] | several | - | - | -
t_Fe2 | Fe2+ [boundary] <=> Fe2+ [cytosol] | several | - | - | -
t_fe3 | fe3 [boundary] <=> fe3 [cytosol] | several | - | - | -
t_Acetaldehyde | Acetaldehyde [boundary] <=> Acetaldehyde [cytosol] | several | - | - | -
t_Adenosine | Adenosine [boundary] <=> Adenosine [cytosol] | several | - | - | -
t_Allantoin | Allantoin [boundary] <=> Allantoin [cytosol] | several | - | - | -
t_AMP | AMP [boundary] <=> AMP [cytosol] | several | - | - | -
t_BIOT | BIOT [boundary] <=> BIOT [cytosol] | several | - | - | -
t_Choline | Choline [boundary] <=> Choline [cytosol] | several | - | - | -
t_Cytidine | Cytidine [boundary] <=> Cytidine [cytosol] | several | - | - | -
t_Cytosine | Cytosine [boundary] <=> Cytosine [cytosol] | several | - | - | -
t_DAlanine | D-Alanine [boundary] <=> D-Alanine [cytosol] | several | - | - | -
t_Deoxyadenosine | Deoxyadenosine [boundary] <=> Deoxyadenosine [cytosol] | several | - | - | -
t_Deoxyguanosine | Deoxyguanosine [boundary] <=> Deoxyguanosine [cytosol] | several | - | - | -
t_Deoxyinosine | Deoxyinosine [boundary] <=> Deoxyinosine [cytosol] | several | - | - | -
t_Deoxyuridine | Deoxyuridine [boundary] <=> Deoxyuridine [cytosol] | several | - | - | -
t_DRibose | D-Ribose [boundary] <=> D-Ribose [cytosol] | several | - | - | -
t_DSerine | D-Serine [boundary] <=> D-Serine [cytosol] | several | - | - | -
t_GLUM | GLUM [boundary] <=> GLUM [cytosol] | several | - | - | -
t_Glycerol | Glycerol [boundary] <=> Glycerol [cytosol] | several | - | - | -
t_GSH | GSH [boundary] <=> GSH [cytosol] | several | - | - | -
t_Guanine | Guanine [boundary] <=> Guanine [cytosol] | several | - | - | -
t_H2S2O3 | H2S2O3 [boundary] <=> H2S2O3 [cytosol] | several | - | - | -
t_Heme | Heme [boundary] <=> Heme [cytosol] | several | - | - | -
t_Homocysteine | Homocysteine [boundary] <=> Homocysteine [cytosol] | several | - | - | -
t_HYXN | HYXN [boundary] <=> HYXN [cytosol] | several | - | - | -
t_Inosine | Inosine [boundary] <=> Inosine [cytosol] | several | - | - | -
t_LACT | LACT [boundary] <=> LACT [cytosol] | several | - | - | -
t_LAlanine | L-Alanine [boundary] <=> L-Alanine [cytosol] | several | - | - | -
t_LArginine | L-Arginine [boundary] <=> L-Arginine [cytosol] | several | - | - | -
t_LAsparagine | L-Asparagine [boundary] <=> L-Asparagine [cytosol] | several | - | - | -
t_LAspartate | L-Aspartate [boundary] <=> L-Aspartate [cytosol] | several | - | - | -
t_LCysteine | L-Cysteine [boundary] <=> L-Cysteine [cytosol] | several | - | - | -
t_LGlutamate | L-Glutamate [boundary] <=> L-Glutamate [cytosol] | several | - | - | -
t_LGlutamine | L-Glutamine [boundary] <=> L-Glutamine [cytosol] | several | - | - | -
t_LHistidine | L-Histidine [boundary] <=> L-Histidine [cytosol] | several | - | - | -
t_LInositol | L-Inositol [boundary] <=> L-Inositol [cytosol] | several | - | - | -
t_LIsoleucine | L-Isoleucine [boundary] <=> L-Isoleucine [cytosol] | several | - | - | -
t_LLeucine | L-Leucine [boundary] <=> L-Leucine [cytosol] | several | - | - | -
t_LLysine | L-Lysine [boundary] <=> L-Lysine [cytosol] | several | - | - | -
t_LMethionine | L-Methionine [boundary] <=> L-Methionine [cytosol] | several | - | - | -
t_LPhenylalanine | L-Phenylalanine [boundary] <=> L-Phenylalanine [cytosol] | several | - | - | -
t_LThreonine | L-Threonine [boundary] <=> L-Threonine [cytosol] | several | - | - | -
t_LTryptophan | L-Tryptophan [boundary] <=> L-Tryptophan [cytosol] | several | - | - | -
t_LTyrosine | L-Tyrosine [boundary] <=> L-Tyrosine [cytosol] | several | - | - | -
t_LValine | L-Valine [boundary] <=> L-Valine [cytosol] | several | - | - | -
t_Maltose | Maltose [boundary] <=> Maltose [cytosol] | several | - | - | -
t_Niacin | Niacin [boundary] <=> Niacin [cytosol] | several | - | - | -
t_Ornithine | Ornithine [boundary] <=> Ornithine [cytosol] | several | - | - | -
t_PPi | PPi [boundary] <=> PPi [cytosol] | several | - | - | -
t_Pyridoxol | Pyridoxol [boundary] <=> Pyridoxol [cytosol] | several | - | - | -
t_XAN | XAN [boundary] <=> XAN [cytosol] | several | - | - | -
t_5Deoxyadenosine | 5'-Deoxyadenosine [boundary] <=> 5'-Deoxyadenosine [cytosol] | several | - | - | -
t_Acetoacetate | Acetoacetate [boundary] <=> Acetoacetate [cytosol] | several | - | - | -
t_BET | BET [boundary] <=> BET [cytosol] | several | - | - | -
t_Calomide | Calomide [boundary] <=> Calomide [cytosol] | several | - | - | -
t_Carnosine | Carnosine [boundary] <=> Carnosine [cytosol] | several | - | - | -
t_Cbl | Cbl [boundary] <=> Cbl [cytosol] | several | - | - | -
t_CysGly | Cys-Gly [boundary] <=> Cys-Gly [cytosol] | several | - | - | -
t_Glycine | Glycine [boundary] <=> Glycine [cytosol] | several | - | - | -
t_Glycolaldehyde | Glycolaldehyde [boundary] <=> Glycolaldehyde [cytosol] | several | - | - | -
t_LProline | L-Proline [boundary] <=> L-Proline [cytosol] | several | - | - | -
t_Methanol | Methanol [boundary] <=> Methanol [cytosol] | several | - | - | -
t_NAcetylDglucosamine | N-Acetyl-D-glucosamine [boundary] <=> N-Acetyl-D-glucosamine [cytosol] | several | - | - | -
t_PM | PM [boundary] <=> PM [cytosol] | several | - | - | -
t_Putrescine | Putrescine [boundary] <=> Putrescine [cytosol] | several | - | - | -
t_Pyridoxal | Pyridoxal [boundary] <=> Pyridoxal [cytosol] | several | - | - | -
t_Riboflavin | Riboflavin [boundary] <=> Riboflavin [cytosol] | several | - | - | -
t_Sorbitol | Sorbitol [boundary] <=> Sorbitol [cytosol] | several | - | - | -
t_Spermidine | Spermidine [boundary] <=> Spermidine [cytosol] | several | - | - | -
t_Sucrose | Sucrose [boundary] <=> Sucrose [cytosol] | several | - | - | -
t_Taurine | Taurine [boundary] <=> Taurine [cytosol] | several | - | - | -
t_Thiamin | Thiamin [boundary] <=> Thiamin [cytosol] | several | - | - | -
t_Thyminose | Thyminose [boundary] <=> Thyminose [cytosol] | several | - | - | -
t_TRHL | TRHL [boundary] <=> TRHL [cytosol] | several | - | - | -
t_Uracil | Uracil [boundary] <=> Uracil [cytosol] | several | - | - | -
t_Uridine | Uridine [boundary] <=> Uridine [cytosol] | several | - | - | -
t_Mn2+ | Mn2+ [boundary] <=> Mn2+ [cytosol] | several | - | - | -
t_Formaldehyde | Formaldehyde [boundary] <=> Formaldehyde [cytosol] | several | - | - | -
t_Fumarate | Fumarate [boundary] <=> Fumarate [cytosol] | several | - | - | -
t_Oxidized glutathione | Oxidized glutathione [boundary] <=> Oxidized glutathione [cytosol] | several | - | - | -
t_Adenine | Adenine [boundary] <=> Adenine [cytosol] | several | - | - | -
t_Nicotinamide | Nicotinamide [boundary] <=> Nicotinamide [cytosol] | several | - | - | -
t_4-Hydroxybenzoate | 4-Hydroxybenzoate [boundary] <=> 4-Hydroxybenzoate [cytosol] | several | - | - | -
t_Co2+ | Co2+ [boundary] <=> Co2+ [cytosol] | several | - | - | -
t_D-Glutamate | D-Glutamate [boundary] <=> D-Glutamate [cytosol] | several | - | - | -
t_Nitrate | Nitrate [boundary] <=> Nitrate [cytosol] | several | - | - | -
t_Chorismate | Chorismate [boundary] <=> Chorismate [cytosol] | several | - | - | -
t_Folate | Folate [boundary] <=> Folate [cytosol] | several | - | - | -
t_Siroheme | Siroheme [boundary] <=> Siroheme [cytosol] | several | - | - | -
t_Menaquinone 7 | Menaquinone 7 [boundary] <=> Menaquinone 7 [cytosol] | several | - | - | -
NADH dehydrogenase (menaquinone-7 & 4 protons) | NADH [cytosol] + 5 H+ [cytosol] + Menaquinone 7 [cytosol] => NAD [cytosol] + mql7 [cytosol] + 4 H+ [extracellularC] | several | 1.6.5.3 | - | -
Nitrite Reductase | 3 mql7 [cytosol] + 2 H+ [extracellular] + Nitrite [extracellular] => 3 Menaquinone 7 [cytosol] + NH3 [extracellular] + 2 H2O [extracellular] | several | 1.7.2.2 | - | -
NADH dehydrogenase (Menaquinone 7 & 2 protons) | NADH [cytosol] + 3 H+ [cytosol] + Menaquinone 7 [cytosol] => NAD [cytosol] + mql7 [cytosol] + 2 H+ [extracellularC] | several | - | - | -
t_2-Demethylmenaquinone 8 | 2-Demethylmenaquinone 8 [boundary] <=> 2-Demethylmenaquinone 8 [cytosol] | several | - | - | -
NADH dehydrogenase (demethylmenaquinone-8 & 3 protons) (periplasm) | NADH [cytosol] + 2-Demethylmenaquinone 8 [cytosol] + H+ [extracellularC] => NAD [cytosol] + 2-Demethylmenaquinol 8 [cytosol] | several | 1.6.5.3 | - | -
NADH dehydrogenase (demethylmenaquinone-8 & 2.8 protons) | NADH [cytosol] + 3.8 H+ [cytosol] + 2-Demethylmenaquinone 8 [cytosol] => NAD [cytosol] + 2-Demethylmenaquinol 8 [cytosol] + 2.8 H+ [extracellularC] | several | 1.6.5.3 | - | -
t_Menaquinone 8 | Menaquinone 8 [boundary] <=> Menaquinone 8 [cytosol] | several | - | - | -
NADH dehydrogenase (menaquinone-8 & 3 protons) (periplasm) | NADH [cytosol] + 4 H+ [cytosol] + Menaquinone 8 [cytosol] => NAD [cytosol] + Menaquinol 8 [cytosol] + 3 H+ [extracellularC] | several | 1.6.5.3 | - | -
NADH dehydrogenase (menaquinone-8 & 2 protons) | NADH [cytosol] + 3 H+ [cytosol] + Menaquinone 8 [cytosol] => NAD [cytosol] + Menaquinol 8 [cytosol] + 2 H+ [extracellularC] | several | 1.6.5.3 | - | -
t_Ubiquinone-8 | Ubiquinone-8 [boundary] <=> Ubiquinone-8 [cytosol] | several | - | - | -
t_2-Oxobutyrate | 2-Oxobutyrate [boundary] <=> 2-Oxobutyrate [cytosol] | several | - | - | -
t_3MOP | 3MOP [boundary] <=> 3MOP [cytosol] | several | - | - | -
t_ABEE | ABEE [boundary] <=> ABEE [cytosol] | several | - | - | -
t_Glycerol-3-phosphate | Glycerol-3-phosphate [boundary] <=> Glycerol-3-phosphate [cytosol] | several | - | - | -
t_H+ | H+ [boundary] <=> H+ [cytosol] | several | - | - | -
t_indol | indol [boundary] <=> indol [cytosol] | several | - | - | -
t_Nicotinamide ribonucleotide | Nicotinamide ribonucleotide [boundary] <=> Nicotinamide ribonucleotide [cytosol] | several | - | - | -
t_PAN | PAN [boundary] <=> PAN [cytosol] | several | - | - | -
t_Pyridoxal phosphate | Pyridoxal phosphate [boundary] <=> Pyridoxal phosphate [cytosol] | several | - | - | -
t_Zn2+ | Zn2+ [boundary] <=> Zn2+ [cytosol] | several | - | - | -
t_1,2-Diacyl-sn-glycerol dioctadecanoyl | 1,2-Diacyl-sn-glycerol dioctadecanoyl [boundary] <=> 1,2-Diacyl-sn-glycerol dioctadecanoyl [cytosol] | several | - | - | -
t_meso-2,6-Diaminopimelate | meso-2,6-Diaminopimelate [boundary] <=> meso-2,6-Diaminopimelate [cytosol] | several | - | - | -
t_L-Serine | L-Serine [boundary] <=> L-Serine [cytosol] | several | - | - | -
t_D-Mannose | D-Mannose [boundary] <=> D-Mannose [cytosol] | several | - | - | -
t_beta D-Galactose | beta D-Galactose [boundary] <=> beta D-Galactose [cytosol] | several | - | - | -
t_Starch | Starch [boundary] <=> Starch [cytosol] | several | - | - | -
t_octanoate | octanoate [boundary] <=> octanoate [cytosol] | several | - | - | -
t_Melibiose | Melibiose [boundary] <=> Melibiose [cytosol] | several | - | - | -
t_Amylose | Amylose [boundary] <=> Amylose [cytosol] | several | - | - | -
t_Raffinose_Melitose | Melitose [boundary] <=> Melitose [cytosol] | several | - | - | -
t_Isovaleric_acid | Isovaleric acid [boundary] <=> Isovaleric acid [cytosol] | several | - | - | -
t_H2O2 | H2O2 [boundary] <=> H2O2 [cytosol] | several | - | - | -
t_Nitric_oxide | NO [boundary] <=> NO [cytosol] | several | - | - | -
NADH dehydrogenase (ubiquinone-8 & 3 protons) (periplasm) | NADH [cytosol] + 4 H+ [cytosol] + Ubiquinone-8 [cytosol] => NAD [cytosol] + Ubiquinol-8 [cytosol] + 3 H+ [extracellularC] | several | 1.6.5.3 | - | -
NADH:ubiquinone oxidoreductase | QH2 [cytosol] => Q [cytosol] + 2 H+ [extracellularC] | several | 1.6.5.3, 1.6.99.3 | - | -
NADH dehydrogenase (ubiquinone-8 & 4 protons) | NADH [cytosol] + 5 H+ [cytosol] + Ubiquinone-8 [cytosol] => NAD [cytosol] + Ubiquinol-8 [cytosol] + 4 H+ [extracellularC] | several | 1.6.5.3 | - | -
NADH dehydrogenase (ubiquinone-8 & 3.5 protons) | NADH [cytosol] + 4.5 H+ [cytosol] + Ubiquinone-8 [cytosol] => NAD [cytosol] + Ubiquinol-8 [cytosol] + 3.5 H+ [extracellularC] | several | 1.6.5.3 | - | -
t_Sulfite | Sulfite [boundary] <=> Sulfite [cytosol] | several | - | - | -
Nitrite Reductase | 3 methymenaquinol 7 [cytosol] + 2 H+ [extracellular] + Nitrite [extracellular] => 3 methylmenaquinone 7 [cytosol] + NH3 [extracellular] + 2 H2O [extracellular] | several | 1.7.2.2 | - | -
NADH dehydrogenase (methylmenaquinone-7 & 4 protons) | NADH [cytosol] + 5 H+ [cytosol] + methylmenaquinone 7 [cytosol] => NAD [cytosol] + methymenaquinol 7 [cytosol] + 4 H+ [extracellularC] | several | 1.6.5.3 | - | -